One subsystem of EMBL GEMs Pseudonocardia thermophila DSM 43832, a genome-scale metabolic model of Pseudonocardia thermophila DSM 43832: 32 reactions and 17 genes.
The model file names no subsystems; reactions are grouped by the subsystem or pathway that their identifiers have in BiGG, VMH, KEGG or MetaCyc, so a group may be only a fragment of its pathway.

1. Acetaldehyde reversible transport
   Acetaldehyde [extracellular space] <-> Acetaldehyde [cytosol]
   Genes: none (spontaneous)

2. N-acetylneuraminate proton symport
   N-Acetylneuraminate [extracellular space] + H+ [extracellular space] -> N-Acetylneuraminate [cytosol] + H+ [cytosol]
   Genes: WP_073460548.1

3. 2 oxoglutarate reversible transport via symport
   2-Oxoglutarate [extracellular space] + H+ [extracellular space] <-> 2-Oxoglutarate [cytosol] + H+ [cytosol]
   Genes: WP_073460548.1

4. D arabinose reversible transport
   D Arabinose [extracellular space] <-> D Arabinose [cytosol]

5. L arganine reversible transport via proton symport
   L-Arginine [extracellular space] + H+ [extracellular space] -> L-Arginine [cytosol] + H+ [cytosol]
   Genes: WP_073457228.1

6. ARGtiDF
   L-Arginine [extracellular space] <-> L-Arginine [cytosol]
   Genes: WP_073457562.1

7. Benzoate transport (diffusion)
   Benzoate [extracellular space] <-> Benzoate [cytosol]
   Genes: none (spontaneous)

8. Choline transport via proton symport
   Choline [extracellular space] + H+ [extracellular space] <-> Choline [cytosol] + H+ [cytosol]
   Genes: WP_073455925.1

9. CO2 transporter via diffusion
   CO2 [extracellular space] <-> CO2 [cytosol]
   Genes: none (spontaneous)

10. CO transporter via diffusion
   Carbon monoxide [cytosol] <-> Carbon monoxide [extracellular space]

11. Deoxyadenosine transport in via proton symport
   Deoxyadenosine [extracellular space] + H+ [extracellular space] -> Deoxyadenosine [cytosol] + H+ [cytosol]
   Genes: WP_073458814.1

12. Ethanolamine transport via diffusion  extracellular
   Ethanolamine [extracellular space] <-> Ethanolamine [cytosol]

13. D-glucose transport in via proton symport
   D-Glucose [extracellular space] + H+ [extracellular space] -> D-Glucose [cytosol] + H+ [cytosol]
   Genes: WP_073457606.1

14. Guanosine transport in via proton symport
   Guanosine [extracellular space] + H+ [extracellular space] -> Guanosine [cytosol] + H+ [cytosol]
   Genes: WP_073458814.1

15. H2O transport via diffusion
   H2O [extracellular space] <-> H2O [cytosol]
   Genes: none (spontaneous)

16. H2St
   Hydrogen sulfide [extracellular space] <-> Hydrogen sulfide [cytosol]
   Genes: none (spontaneous)

17. Potassium reversible transport  via proton symport
   H+ [extracellular space] + Potassium [extracellular space] -> H+ [cytosol] + Potassium [cytosol]
   Genes: WP_073455710.1

18. LYStiDF
   L-Lysine [extracellular space] <-> L-Lysine [cytosol]
   Genes: WP_073457562.1

19. Sodium proton antiporter  HNA is 11
   Sodium [cytosol] + H+ [extracellular space] -> H+ [cytosol] + Sodium [extracellular space]
   Genes: WP_073458165.1 or WP_084755965.1

20. Ammonia reversible transport
   Ammonium [extracellular space] <-> Ammonium [cytosol]
   Genes: WP_073459837.1 (can also be spontaneous)

21. NO transport (diffusion)
   Nitric oxide [extracellular space] <-> Nitric oxide [cytosol]

22. O2 transport  diffusion
   O2 [extracellular space] <-> O2 [cytosol]
   Genes: none (spontaneous)

23. Pantothenate reversible transport via proton symport
   H+ [extracellular space] + (R)-Pantothenate [extracellular space] <-> H+ [cytosol] + (R)-Pantothenate [cytosol]
   Genes: WP_073457505.1

24. L proline reversible transport via proton symport
   H+ [extracellular space] + L-Proline [extracellular space] <-> H+ [cytosol] + L-Proline [cytosol]
   Genes: WP_073456396.1 or WP_073457014.1 or WP_084755694.1

25. Na+/Proline-L symporter
   Sodium [extracellular space] + L-Proline [extracellular space] -> Sodium [cytosol] + L-Proline [cytosol]
   Genes: WP_073456396.1

26. Pyridoxine transport via diffusion
   Pyridoxine [extracellular space] <-> Pyridoxine [cytosol]

27. Spermidine transport out via proton antiport
   Spermidine [cytosol] + H+ [extracellular space] -> H+ [cytosol] + Spermidine [extracellular space]
   Genes: WP_084755362.1

28. Succinate transport via proton symport
   H+ [extracellular space] + Succinate [extracellular space] <-> H+ [cytosol] + Succinate [cytosol]
   Genes: WP_073459848.1

29. Urea transport via facilitate diffusion
   Urea [extracellular space] <-> Urea [cytosol]
   Genes: WP_073457610.1

30. Xanthosine transport in via proton symport
   H+ [extracellular space] + Xanthosine [extracellular space] <-> H+ [cytosol] + Xanthosine [cytosol]
   Genes: WP_073458814.1

31. Ornithine transport via diffusion
   Ornithine [extracellular space] <-> Ornithine [cytosol]
   Genes: WP_073457562.1

32. Putrescine/ornithine antiporter
   Ornithine [cytosol] + Putrescine [extracellular space] <-> Putrescine [cytosol] + Ornithine [extracellular space]

Subsystem: Transport, extracellular